Dapk3
Organism: Mus musculus (translated from human by orthology)
Evidence: text mining, prediction, high-throughput screens or automatic expansion of pathway diagrams; not curated as such by hand
Identifier: O54784
Protein name: Death-associated protein kinase 3

Text-mined or predicted regulation:
1. Il6 (Interleukin-6) acts on Dapk3 [REACH; PMID 16325270]
2. Lif (Leukemia inhibitory factor) acts on Dapk3 [REACH; PMID 16325270]
3. Signalling regulators without a cited paper, each acts on Dapk3: Pim2 [REACH]
4. Ar (Androgen receptor) induces transcription of Dapk3 [ExTRI; PMID 23146908]
5. Transcription factors without a cited paper, each regulates transcription of Dapk3: Cebpa, Ets1 [HOCOMOCO, PAZAR, DoRothEA confidence C]; Cebpz, Mbd2, Tead2 [ReMap, DoRothEA confidence D]; Ctcf, E2f1, E2f4, Egr1, Fos, Foxa1, Foxp1, Stat1, Tfap2c, Znf263 [PAZAR, DoRothEA confidence D]; Srf [ARACNe-GTEx, ENCODE-proximal, ReMap, DoRothEA confidence C]
6. Phosphorylation at Thr265 by Il6 [REACH; PMID 16325270]; Lif [REACH; PMID 16325270]
7. Phosphorylation at Ser306 by Pim2 [REACH]
8. Phosphorylation at Ser313 by Pim2 [REACH]